Organism: Ictalurus punctatus. Proteins placed by automatic annotation (unreviewed entries).

Member: glycogen(starch) synthase (EC 2.4.1.11). Genes: Gys2 (W5UAT5), GYS1 (W5UFC0)
  [(1->4)-alpha-D-glucosyl](n) + UDP-alpha-D-glucose = [(1->4)-alpha-D-glucosyl](n+1) + UDP + H(+) [RHEA:18549]
Member: UTP--glucose-1-phosphate uridylyltransferase (EC 2.7.7.9). Genes: UGP2 (W5UAQ6), ugp2a (A0A2D0Q3M9), ugp2b (A0A2D0RL96)
  alpha-D-glucose 1-phosphate + UTP + H(+) = UDP-alpha-D-glucose + diphosphate [RHEA:19889]
Other members. Genes: gys1 (A0A2D0PTT7), ugp2a (A0A2D0Q2F4), ugp2b (A0A2D0RMA9), gys2 (A0A2D0T4A6)

Pathway: glycogen biosynthesis (glycan biosynthesis) in Ictalurus punctatus.
